Glycerol degradation via glycerol kinase pathway in Marinobacter adhaerens HP15

Class: Polyol metabolism. Proteins placed by automatic annotation (unreviewed entries).

Sub-pathway: sn-glycerol 3-phosphate from glycerol
Step 1 of 1: glycerol kinase (EC 2.7.1.30). Genes: glpK (HP15_2166, E4PF50), glpK (HP15_748, E4PQG9)
  glycerol + ATP = sn-glycerol 3-phosphate + ADP + H(+) [RHEA:21644]
